KDO(2)-lipid A biosynthesis in Photobacterium profundum SS9

Class: Glycolipid biosynthesis. Proteins placed by automatic annotation (unreviewed entries).

Sub-pathway: KDO(2)-lipid A from CMP-3-deoxy-D-manno-octulosonate and lipid IV(A)
Step 3 of 4: Kdo2-lipid IVA acyltransferase (EC 2.3.1.241). Genes: HTRB (PBPRB1986, Q6LFU9), T0457 (PBPRA2027, Q6LQJ6)
  an alpha-Kdo-(2->4)-alpha-Kdo-(2->6)-lipid IVA + a fatty acyl-[ACP] = an alpha-Kdo-(2->4)-alpha-Kdo-(2->6)-(acyl)-lipid IVA + holo-[ACP] [RHEA:69396]
Step 4 of 4: acyl-Kdo2-lipid IVA acyltransferase (EC 2.3.1.243). Genes: ECS2565 (PBPRA0219, Q6LVL7)
  an alpha-Kdo-(2->4)-alpha-Kdo-(2->6)-(acyl)-lipid IVA + a fatty acyl-[ACP] = an alpha-Kdo-(2->4)-alpha-Kdo-(2->6)-lipid A + holo-[ACP] [RHEA:69400]
